Organism: Citrus clementina
Source: MapMan bin assignment (PLAZA 5.0)

Genes assigned to this bin (2):
- LOC18035923 (cytochrome P450 711A1)
- LOC18054865 (cytochrome P450 711A1)

MapMan bin: Phytohormone action > strigolactone > biosynthesis > monooxygenase (MAX1)
Identifier: 11.9.1.4
Parent bin: Phytohormone action > strigolactone > biosynthesis
